Pyridoxal 5'-phosphate salvage in Lingula anatina

Class: Cofactor metabolism. Proteins placed by automatic annotation (unreviewed entries).

Sub-pathway: pyridoxal 5'-phosphate from pyridoxal
Step 1 of 1: pyridoxal kinase (EC 2.7.1.35). Genes: LOC106181828 (A0A1S3KHS9)
  pyridoxal + ATP = pyridoxal 5'-phosphate + ADP + H(+) [RHEA:10224]
  pyridoxamine + ATP = pyridoxamine 5'-phosphate + ADP + H(+) [RHEA:25104]
  pyridoxine + ATP = pyridoxine 5'-phosphate + ADP + H(+) [RHEA:25108]

Not placed at a step:
Other members. Genes: LOC106181897 (A0A1S3KHA6)
